Organism: Odontophorus gujanensis. Proteins placed by automatic annotation (unreviewed entries).

Sub-pathway: XMP from IMP
Step 1 of 1: IMP dehydrogenase (EC 1.1.1.205). Genes: Impdh2 (ODOGUJ_R02409, A0A7K9YTQ7)
  IMP + NAD(+) + H2O = XMP + NADH + H(+) [RHEA:11708]

Pathway: XMP biosynthesis via de novo pathway (purine metabolism) in Odontophorus gujanensis.
